Carbohydrate-active enzymes of one genome, by CAZy family (locus or protein name [GenBank protein]).
Glycoside Hydrolases (GH) in 12 proteins; GlycosylTransferases (GT) in 23 proteins; Carbohydrate Esterases (CE) in 1 proteins; Carbohydrate-Binding Modules (CBM) in 4 proteins

GH1 (1): MUA90_09870 (LacG) [UXV34330.1]
GH2 (1): MUA90_02705 [UXV35452.1]
GH13 (1): MUA90_12995 (TreC) [UXV34882.1]
GH32 (1): MUA90_04915 [UXV35842.1]
GH73 (4): MUA90_00285 [UXV35027.1]; MUA90_09920 [UXV34338.1]; MUA90_03530 [UXV35603.1]; MUA90_06175 [UXV36039.1]
GH170 (1): MUA90_01810 [UXV35286.1]
GHnc (3): MUA90_10710 [UXV34487.1]; MUA90_04630 [UXV35797.1]; MUA90_05775 [UXV35976.1]
GT2 (5): MUA90_08995 [UXV34167.1]; MUA90_11900 [UXV34701.1]; MUA90_02000 [UXV35324.1]; MUA90_01760 [UXV35280.1]; MUA90_13230 [UXV34925.1]
GT4 (8): MUA90_01720 [UXV35273.1]; MUA90_01755 [UXV35279.1]; MUA90_01970 [UXV35318.1]; MUA90_07595 (BshA) [UXV33908.1]; MUA90_01975 [UXV35319.1]; MUA90_09015 [UXV34171.1]; MUA90_00165 [UXV35003.1]; MUA90_03225 [UXV35546.1]
GT8 (1): MUA90_04060 (fragment) [UXV35698.1]
GT26 (1): MUA90_11945 [UXV34709.1]
GT28 (2): MUA90_07755 [UXV33938.1]; MUA90_10110 [UXV34374.1]
GT51 (3): MUA90_07635 [UXV33916.1]; MUA90_05295 (SgtB) [UXV35916.1]; MUA90_06370 [UXV36077.1]
GT119 (3): MUA90_03120 [UXV35526.1]; MUA90_04725 [UXV35811.1]; MUA90_09510 [UXV34260.1]
CE9 (1): MUA90_02160 (NagA) [UXV35352.1]
CBM50 (2): MUA90_11270 [UXV34588.1]; MUA90_07495 [UXV33889.1]
CBM50+CBM50 (1): MUA90_11795 [UXV34682.1]
CBM50+CBM50+CBM50 (1): MUA90_13075 [UXV34897.1]

This is Staphylococcus sp. IVB6181.